Organism: Marinomonas spartinae. Proteins placed by automatic annotation (unreviewed entries).

Sub-pathway: sn-glycerol 3-phosphate from glycerol
Step 1 of 1: glycerol kinase (EC 2.7.1.30). Genes: glpK_2 (MSP8886_02253, A0A1A8TI72)
  glycerol + ATP = sn-glycerol 3-phosphate + ADP + H(+) [RHEA:21644]

Pathway: glycerol degradation via glycerol kinase pathway (polyol metabolism) in Marinomonas spartinae.
